A KEGG organism pathway
Organism: Sedimentibacter sp. zth1 (Prokaryotes > Bacteria > other Bacillota > Sedimentibacter)
Projected from a reference pathway through KEGG orthologs, so not all of it need apply to this organism.

## Reactions
* Acetoacetyl-CoA => Acetyl-CoA. 2 Acetyl-CoA <=> CoA + Acetoacetyl-CoA (R00238, EC 2.3.1.9). Catalysed by acetyl-CoA C-acetyltransferase: JYG23_11205.
* L-Lysine <=> (3S)-3,6-Diaminohexanoate (R00461, EC 5.4.3.2). Catalysed by lysine 2,3-aminomutase: ablA (JYG23_11305).
* (3S)-3,6-Diaminohexanoate <=> (3S,5S)-3,5-Diaminohexanoate (R03275, EC 5.4.3.3). Catalysed by beta-lysine 5,6-aminomutase alpha subunit: JYG23_11320; beta-lysine 5,6-aminomutase beta subunit: JYG23_11325.
* (3S,5S)-3,5-Diaminohexanoate <=> (S)-5-Amino-3-oxohexanoic acid. (3S,5S)-3,5-Diaminohexanoate + H2O + NAD+ <=> (S)-5-Amino-3-oxohexanoic acid + Ammonia + NADH + H+ (R03349, EC 1.4.1.11). Catalysed by L-erythro-3,5-diaminohexanoate dehydrogenase: JYG23_11300.
* (S)-5-Amino-3-oxohexanoic acid => Acetoacetate + L-3-Aminobutyryl-CoA. (S)-5-Amino-3-oxohexanoic acid + Acetyl-CoA <=> L-3-Aminobutyryl-CoA + Acetoacetate (R10564, EC 2.3.1.247). Catalysed by 3-keto-5-aminohexanoate cleavage enzyme: JYG23_14310.
* L-3-Aminobutyryl-CoA => Crotonoyl-CoA. L-3-Aminobutyryl-CoA <=> Crotonoyl-CoA + Ammonia (R03030, EC 4.3.1.14). Catalysed by 3-aminobutyryl-CoA ammonia-lyase: JYG23_14270.
* D-Lysine <=> (2R,5S)-2,5-Diaminohexanoate (R02852, EC 5.4.3.3). Catalysed by beta-lysine 5,6-aminomutase alpha subunit: JYG23_11320; beta-lysine 5,6-aminomutase beta subunit: JYG23_11325.
* (2R,5S)-2,5-Diaminohexanoate <=> 2-Amino-5-oxohexanoate. (2R,5S)-2,5-Diaminohexanoate + H2O + NAD+ <=> 2-Amino-5-oxohexanoate + Ammonia + NADH + H+ (R04687, EC 1.4.1.12). Catalysed by 2,4-diaminopentanoate dehydrogenase: JYG23_00910.
* (2R,5S)-2,5-Diaminohexanoate <=> 2-Amino-5-oxohexanoate. (2R,5S)-2,5-Diaminohexanoate + H2O + NADP+ <=> 2-Amino-5-oxohexanoate + Ammonia + NADPH + H+ (R04688, EC 1.4.1.12). Catalysed by 2,4-diaminopentanoate dehydrogenase: JYG23_00910.
* 4-Trimethylammoniobutanal => 4-Trimethylammoniobutanoate. 4-Trimethylammoniobutanal + NAD+ + H2O <=> 4-Trimethylammoniobutanoate + NADH + H+ (R03283, EC 1.2.1.3). Catalysed by aldehyde dehydrogenase (NAD+): JYG23_12695.

## Other genes on the map
* JYG23_11200: CoA transferase subunit
* JYG23_11195: CoA transferase subunit

Name of this pathway: Lysine degradation - Sedimentibacter sp. zth1
KEGG pathway sedz00310
Class: Metabolism > Amino acid metabolism
